# il17c
Organism: Xenopus tropicalis

Receptors in cell-cell communication lists:
- il17ra: listed by ConnectomeDB2025; inferred from the human pair; PMID 21993848
- il17re: listed by ConnectomeDB2025; inferred from the human pair; PMID 21993848